Organism: Klenkia taihuensis. Proteins placed by automatic annotation (unreviewed entries).

Sub-pathway: 2-oxobutanoate from L-threonine
Step 1 of 1: threonine ammonia-lyase (EC 4.3.1.19). Genes: ilvA (SAMN05661030_0547, A0A1I1HUS9)
  L-threonine = 2-oxobutanoate + NH4(+) [RHEA:22108]

Sub-pathway: 2-oxobutanoate from pyruvate
Step 1 of 3: (R)-citramalate synthase (EC 2.3.3.21). Genes: SAMN05661030_1454 (A0A1I1KM64)
  pyruvate + acetyl-CoA + H2O = (3R)-citramalate + CoA + H(+) [RHEA:19045]

Sub-pathway: L-isoleucine from 2-oxobutanoate
Step 1 of 4: acetolactate synthase (EC 2.2.1.6). Genes: SAMN05661030_1446 (A0A1I1KJE0), SAMN05661030_1447 (A0A1I1KR01)
  2 pyruvate + H(+) = (2S)-2-acetolactate + CO2 [RHEA:25249]
Step 2 of 4: ketol-acid reductoisomerase (NADP(+)) (EC 1.1.1.86); ketol-acid reductoisomerase [NAD(P)(+)] (EC 1.1.1.383). Genes: ilvC (SAMN05661030_1448, A0A1I1KKR7)
  (2R)-2,3-dihydroxy-3-methylbutanoate + NADP(+) = (2S)-2-acetolactate + NADPH + H(+) [RHEA:22068]
  (2R,3R)-2,3-dihydroxy-3-methylpentanoate + NADP(+) = (S)-2-ethyl-2-hydroxy-3-oxobutanoate + NADPH + H(+) [RHEA:13493]
Step 3 of 4: dihydroxy-acid dehydratase (EC 4.2.1.9). Genes: ilvD (SAMN05661030_1444, A0A1I1KU88)
  (2R,3R)-2,3-dihydroxy-3-methylpentanoate = (S)-3-methyl-2-oxopentanoate + H2O [RHEA:27694]
  (2R)-2,3-dihydroxy-3-methylbutanoate = 3-methyl-2-oxobutanoate + H2O [RHEA:24809]
Step 4 of 4: branched-chain-amino-acid transaminase (EC 2.6.1.42). Genes: SAMN05661030_1567 (A0A1I1KZ87)
  L-leucine + 2-oxoglutarate = 4-methyl-2-oxopentanoate + L-glutamate [RHEA:18321]
  L-isoleucine + 2-oxoglutarate = (S)-3-methyl-2-oxopentanoate + L-glutamate [RHEA:24801]
  L-valine + 2-oxoglutarate = 3-methyl-2-oxobutanoate + L-glutamate [RHEA:24813]

Not placed at a step:
Other members. Genes: SAMN05661030_1765 (A0A1I1MV36)

Pathway: L-isoleucine biosynthesis (amino-acid biosynthesis) in Klenkia taihuensis.
